Viral life cycle - HIV-1 - Eulemur rufifrons (Bennett's brown lemur)
KEGG pathway eruf03250
Organism: Eulemur rufifrons (Bennett's brown lemur) (Eukaryotes > Animals > Mammals > Primates)
Derived from the reference map by orthology, which does not show that the pathway is active here.
Only part of this genome's gene assignments is listed here.
Class: Genetic Information Processing > Information processing in viruses

Interactions and regulation (reference wiring, genes placed by orthology):
  HGS binds TSG101.
  TNPO3 binds CPSF7/CPSF6.
  CPSF7/CPSF6 binds TNPO3.
  CDK9 phosphorylates NELFA and SUPT4H1/SUPT5H.

Genes:
  FURIN (138381934): furin [K01349; EC 3.4.21.75]
  CDK9 (138387593): cyclin-dependent kinase 9 [K02211; EC 2.7.11.22, 2.7.11.23]
  138386817: C-C chemokine receptor type 5 [K04180]
  CXCR4 (138386613): C-X-C chemokine receptor type 4 [K04189]
  CREBBP (138394717): E1A/CREB-binding protein [K04498; EC 2.3.1.48]
  EP300 (138397459): E1A/CREB-binding protein [K04498; EC 2.3.1.48]
  KAT2B (138388066): histone acetyltransferase [K06062; EC 2.3.1.48]
  KAT2A (138391597): histone acetyltransferase [K06062; EC 2.3.1.48]
  CD4 (138397552): T-cell surface glycoprotein CD4 [K06454]
  BST2 (138388277): bone marrow stromal cell antigen 2 [K06731]
  PIN1 (138390197): peptidyl-prolyl cis-trans isomerase NIMA-interacting 1 [K09578; EC 5.2.1.8]
  MAP1A (138376506): microtubule-associated protein 1 [K10429]
  MAP1S (138388360): microtubule-associated protein 1 [K10429]
  MAP1B (138398127): microtubule-associated protein 1 [K10429]
  SMARCB1 (138401921): SWI/SNF-related matrix-associated actin-dependent regulator of chromatin subfamily B member 1 [K11648]
  RGPD4 (138399965): E3 SUMO-protein ligase RanBP2 [K12172; EC 2.3.2.-]
  HGS (138392276): hepatocyte growth factor-regulated tyrosine kinase substrate [K12182]
  TSG101 (138384279): ESCRT-I complex subunit TSG101 [K12183]
  CHMP6 (138391797): charged multivesicular body protein 6 [K12195]
  XPO1 (138400153): exportin-1 [K14290]
  NUP153 (138398625): nuclear pore complex protein Nup153 [K14296]
  CPSF7 (138385302): cleavage and polyadenylation specificity factor subunit 6/7 [K14398]
  CPSF6 (138396646): cleavage and polyadenylation specificity factor subunit 6/7 [K14398]
  MX1 (138387816): interferon-induced GTP-binding protein Mx [K14754]
  MX2 (138387817): interferon-induced GTP-binding protein Mx [K14754]
  SUPT4H1 (138391431): transcription elongation factor SPT4 [K15171]
  SUPT5H (138374992): transcription elongation factor SPT5 [K15172]
  NELFA (138400848): negative elongation factor A [K15179]
  CCNT2 (138375493): cyclin T [K15188]
  CCNT1 (138396611): cyclin T [K15188]
  TNPO3 (138377525): transportin-3 [K15436]
  BICD2 (138388326): protein bicaudal D [K18739]
  BICD1 (138397414): protein bicaudal D [K18739]
  SAMHD1 (138401090): deoxynucleoside triphosphate triphosphohydrolase SAMHD1 [K22544; EC 3.1.5.-]
  PSIP1 (138387278): (RefSeq) PC4 and SFRS1-interacting protein isoform X1 [K25057]
  MDFIC (138377269): MyoD family inhibitor domain-containing protein [K27688]
